EMBL GEMs Pannonibacter phragmitetus 31801: genome-scale metabolic model of Pannonibacter phragmitetus 31801
Built automatically with CarveMe from the RefSeq genome (Machado et al. 2018, PMID 30192979).

The model has 1861 reactions, 1326 metabolites and 1081 genes. Metabolites by compartment: cytosol 930, periplasm 215, extracellular space 181.
The model file names no subsystems; reactions are grouped by the subsystem or pathway that their identifiers have in BiGG, VMH, KEGG or MetaCyc, so a group may be only a fragment of its pathway.

Subsystems (reactions, genes):
- Exchange and demand reactions: 180, 0
- Transport, Inner Membrane: 146, 129
- Cofactor and Prosthetic Group Biosynthesis: 131, 117
- Glycerophospholipid metabolism: 125, 19
- Cell Envelope Biosynthesis: 124, 50
- Alternate Carbon Metabolism: 117, 111
- Nucleotide Salvage Pathway: 101, 75
- Transport, Outer Membrane Porin: 88, 6
- Transport: 75, 104
- Membrane Lipid Metabolism: 53, 33
- Inorganic Ion Transport and Metabolism: 47, 51
- Arginine and proline metabolism: 41, 35
- Oxidative Phosphorylation: 33, 35
- Murein Recycling: 30, 24
- Transport, Outer Membrane: 28, 9
- Transport, extracellular: 23, 19
- Purine and Pyrimidine Biosynthesis: 22, 24
- Valine, leucine, and isoleucine metabolism: 21, 23
- Tyrosine, Tryptophan, and Phenylalanine Metabolism: 19, 27
- Methionine Metabolism: 17, 17
- Glycolysis / Gluconeogenesis: 17, 24
- Lysine metabolism: 16, 9
- Reactions with no subsystem: 15, 11
- Aromatic Compounds Degradation, B Ketoadipate pathway: 14, 12
- Histidine metabolism: 14, 15
- PHAs Metabolism: 14, 1
- Threonine and Lysine Metabolism: 13, 20
- Murein Biosynthesis: 12, 9
- Cysteine Metabolism: 12, 23
- Pentose phosphate pathway: 12, 10
- Amino acids and related molecules: 11, 9
- Membrane Metabolism: 11, 1
- Folate Metabolism: 11, 11
- Lipopolysaccharide Biosynthesis / Recycling: 11, 10
- Carbohydrates and related molecules: 10, 6
- Aromatic Compound degradation: 9, 9
- Pyruvate metabolism: 9, 12
- Citric Acid Cycle: 9, 14
- Alanine and Aspartate Metabolism: 9, 13
- Glycine and Serine Metabolism: 9, 14
- 4 hydroxyphenylacetate catabolism: 8, 7
- Phosphate and sulfur: 7, 1
- Tyrosine metabolism: 6, 5
- Nucleotides and nucleic acids: 6, 6
- Fatty acid activation: 6, 6
- Lipids: 5, 3
- Nitrogen metabolism: 5, 6
- Glutamate metabolism: 5, 8
- Anaplerotic Reactions: 5, 7
- NAD Metabolism: 5, 3
- Vitamins and Cofactor Biosynthesis: 4, 4
- Nucleotides: 4, 3
- Amino Acid Metabolism: 4, 5
- Sulfur metabolism: 4, 5
- Methylglyoxal Metabolism: 4, 7
- Energy Metabolism: 4, 4
- Valine, leucine and isoleucine degradation: 4, 2
- Central Metabolism: 4, 9
- Putative Transporters: 4, 1
- Galactose metabolism: 4, 1
- Aromatic Acid Breakdown: 3, 5
- Fatty Acid Degradation: 3, 8
- Lysine biosynthesis: 3, 2
- TCA cycle: 3, 5
- Glycerolipid metabolism: 3, 5
- Other Amino Acid Metabolism: 3, 6
- Pyrimidine catabolism: 3, 2
- Polyprenyl Metabolism: 3, 2
- Fructose and mannose metabolism: 3, 3
- Glyoxylate and dicarboxylate metabolism: 3, 6
- Glycine, serine, alanine, and threonine metabolism: 3, 3
- Phenylalanine metabolism: 3, 8
- Pentose and glucuronate interconversions: 3, 3
- Propanoate metabolism: 2, 3
- Nucleotide Metabolism: 2, 2
- ATP-driven transport: 2, 8
- Glycine, serine and threonine metabolism: 2, 2
- Butanoate metabolism: 2, 3
- Riboflavin metabolism: 2, 1
- Fatty Acid Metabolism: 2, 1
- Glyoxylate Metabolism: 2, 3
- Pyrimidine metabolism: 2, 1
- Mannan Metabolism: 2, 1
- Biomass and maintenance functions: 2, 3
- Gluconeogenesis: 2, 4
- Respiration: 2, 2
- Benzoate degradation: 1, 2
- Urea cycle and metabolism of amino groups: 1, 1
- Vitamins & Cofactor Biosynthesis: 1, 1
- Purine metabolism (De novo): 1, 2
- IMP Biosynthesis: 1, 2
- Stickland Reaction: 1, 1
- Redox Metabolism: 1, 1
- Ubiquinone Biosynthesis: 1, 1
- Alternate Carbon and Nitrogen source, Amines and Polyamines Metabolism: 1, 2
- Cellulose Metabolism: 1, 0
- Other function: 1, 1
- Folate biosynthesis: 1, 2
- Phenylacetyl-CoA pathway: 1, 3
- Methane metabolism: 1, 6
- Membrane bioenergetics: 1, 0
- Glycolysis: 1, 2
- One carbon pool by folate: 1, 2
- Terpenoid backbone biosynthesis: 1, 2
- Citrate cycle (TCA cycle): 1, 1
- Channel-type facilitator: 1, 6
- Starch and sucrose metabolism: 1, 1
- Inositol phosphate metabolism: 1, 2
- 1 2 Propanediol Catabolism: 1, 1
- Inositol Metabolism: 1, 2
- Other: 1, 0
- Glutathione metabolism: 1, 1
- Vitamin B6 metabolism: 1, 1
- Alternate Carbon source: 1, 0
- Secondary transporters: 1, 0
- Glycogen and sucrose metabolism: 1, 1
- Alanine, aspartate and glutamate metabolism: 1, 1
- Oxidoreduction of electron transfer metabolites: 1, 1
- SUCC transport: 1, 1
- Cofactor and Prosthetic Group Metabolism: 1, 4
- Thiamine metabolism: 1, 2
- Tryptophan metabolism: 1, 3
- Aminosugar metabolism: 1, 1
- UREA CYCLE: 1, 3
- Transport, ABC system: 1, 5

Biomass reaction Biomass reaction: 0.000215957 10-Formyltetrahydrofolate + 0.497466 L-Alanine + 0.000215957 S-Adenosyl-L-methionine + 0.286451 L-Arginine + 0.233442 L-Asparagine + 0.233442 L-Aspartate + 52.4155 ATP + 0.00504062 Calcium + 0.00504062 Chloride + 0.000557809 Coenzyme A + 9.68419e-05 Co2+ + 0.129292 CTP + 0.000686609 Cu2+ + 0.0886878 L-Cysteine + 0.0253397 DATP + 0.0261638 DCTP + 0.0261638 DGTP + 0.0253397 DTTP + 0.000215957 Flavin adenine dinucleotide oxidized + 0.00650293 Fe2+ + 0.00756142 Fe3+ + 0.254849 L-Glutamine + 0.254849 L-Glutamate + 0.59329 Glycine + 0.208303 GTP + 47.0666 H2O + 0.0917461 L-Histidine + 0.281354 L-Isoleucine + 0.189029 Potassium + 0.436303 L-Leucine + 0.332324 L-Lysine + 0.148832 L-Methionine + 0.00840103 Magnesium + 0.000215957 5,10-Methylenetetrahydrofolate + 0.000669178 Mn2+ + 9.68419e-05 Menaquinol 8 + 0.00177318 Nicotinamide adenine dinucleotide + 0.000432883 Nicotinamide adenine dinucleotide phosphate + 0.179414 L-Phenylalanine + 0.214074 L-Proline + 0.000215957 Pyridoxal 5'-phosphate + 0.000215957 Riboflavin + 0.208977 L-Serine + 0.004201 Sulfate + 0.000215957 5,6,7,8-Tetrahydrofolate + 0.000215957 Thiamine diphosphate + 0.245675 L-Threonine + 0.0550478 L-Tryptophan + 0.133541 L-Tyrosine + 0.0968419 Undecaprenyl-diphospho-N-acetylmuramoyl-(N-acetylglucosamine)-L-ala-D-glu-meso-2,6-diaminopimeloyl-D-ala-D-ala + 0.139553 UTP + 0.409798 L-Valine + 0.000330231 Zinc => 52.2462 ADP + 52.2462 H+ + 52.242 Phosphate + 0.749462 Diphosphate